MapMan bin: Chromatin organisation > post-translational histone modification > histone lysine methylation > class-I histone methyltransferase activities > PRC2 histone methylation complex > associated protein factors > chromatin-silencing modulator (ALP2)
Species: Tarenaya hassleriana
Database: MapMan bin assignment (PLAZA 5.0)
Identifier: 12.3.3.2.1.2.5
Parent bin: Chromatin organisation > post-translational histone modification > histone lysine methylation > class-I histone methyltransferase activities > PRC2 histone methylation complex > associated protein factors

Genes assigned to this bin (1):
- THA.LOC104798986
